Glycine and Serine Metabolism in Elizabethkingia anophelis NUHP1
Subsystem of EMBL GEMs Elizabethkingia anophelis NUHP1, a genome-scale metabolic model of Elizabethkingia anophelis NUHP1. It holds 8 reactions and 12 genes.
The model file names no subsystems; reactions are grouped by the subsystem or pathway that their identifiers have in BiGG, VMH, KEGG or MetaCyc, so a group may be only a fragment of its pathway.

reaction | equation | compartment | EC | gene rule | PMID
DSERDHr: D-serine dehydrogenase | NADP+ + D-Serine <=> 2-Aminomalonate semialdehyde + H+ + NADPH | cytosol | - | WP_009090043.1 | -
LSERDHr: L-serine dehydrogenase | NADP+ + L-Serine <=> 2-Aminomalonate semialdehyde + H+ + NADPH | cytosol | 1.1.1.276 | WP_009090043.1 or WP_024564499.1 | -
PGCD: Phosphoglycerate dehydrogenase | 3-Phospho-D-glycerate + NAD+ => 3-Phosphohydroxypyruvate + H+ + NADH | cytosol | 1.1.1.95 | WP_024563981.1 or WP_024564332.1 | -
PSERT: Phosphoserine transaminase | 3-Phosphohydroxypyruvate + L-Glutamate => 2-Oxoglutarate + O-Phospho-L-serine | cytosol | 2.6.1.52 | WP_024564085.1 | -
PSP_L: Phosphoserine phosphatase (L-serine) | H2O + O-Phospho-L-serine => Phosphate + L-Serine | cytosol | 3.1.3.3 | WP_009085028.1 | -
GHMT2r: Glycine hydroxymethyltransferase, reversible | L-Serine + 5,6,7,8-Tetrahydrofolate <=> Glycine + H2O + 5,10-Methylenetetrahydrofolate | cytosol | 2.1.2.1 | WP_024565953.1 | -
GLYAT: Glycine C-acetyltransferase | Acetyl-CoA + Glycine <=> L-2-Amino-3-oxobutanoate + CoA | cytosol | 2.3.1.37 | WP_009088092.1 or WP_021347809.1 or WP_024566274.1 | -
SERD_L: L-serine deaminase | L-Serine => Ammonium + Pyruvate | cytosol | 4.3.1.19 | WP_024563823.1 or WP_024565804.1 | -